GMP biosynthesis via salvage pathway in Alkalimonas amylolytica

Class: Purine metabolism. Proteins placed by automatic annotation (unreviewed entries).

Member: inosine kinase (EC 2.7.1.73). Genes: gsk (SAMN04488051_101165, A0A1H3XAI3)
  guanosine + ATP = GMP + ADP + H(+) [RHEA:27710]
  inosine + ATP = IMP + ADP + H(+) [RHEA:21140]
